Isopentenyl diphosphate biosynthesis via DXP pathway in Novacetimonas maltaceti

Class: Isoprenoid biosynthesis. Proteins placed by automatic annotation (unreviewed entries).

Sub-pathway: isopentenyl diphosphate from 1-deoxy-D-xylulose 5-phosphate
Step 1 of 6: 1-deoxy-D-xylulose-5-phosphate reductoisomerase (EC 1.1.1.267). Genes: dxr (KMAL_18730, A0A2S3W0S4)
  2-C-methyl-D-erythritol 4-phosphate + NADP(+) = 1-deoxy-D-xylulose 5-phosphate + NADPH + H(+) [RHEA:13717]
Step 3 of 6: 4-(cytidine 5'-diphospho)-2-C-methyl-D-erythritol kinase (EC 2.7.1.148). Genes: ispE (KMAL_10280, A0A2S3W398)
  4-CDP-2-C-methyl-D-erythritol + ATP = 4-CDP-2-C-methyl-D-erythritol 2-phosphate + ADP + H(+) [RHEA:18437]
Step 4 of 6: 2-C-methyl-D-erythritol 2,4-cyclodiphosphate synthase (EC 4.6.1.12); 2-C-methyl-D-erythritol 4-phosphate cytidylyltransferase (EC 2.7.7.60). Genes: ispDF (KMAL_08400, A0A2S3W3K4)
  4-CDP-2-C-methyl-D-erythritol 2-phosphate = 2-C-methyl-D-erythritol 2,4-cyclic diphosphate + CMP [RHEA:23864]
  2-C-methyl-D-erythritol 4-phosphate + CTP + H(+) = 4-CDP-2-C-methyl-D-erythritol + diphosphate [RHEA:13429]
Step 5 of 6: (E)-4-hydroxy-3-methylbut-2-enyl-diphosphate synthase (flavodoxin) (EC 1.17.7.3). Genes: ispG (KMAL_01430, A0A2S3W5U6)
  (2E)-4-hydroxy-3-methylbut-2-enyl diphosphate + oxidized [flavodoxin] + H2O + 2 H(+) = 2-C-methyl-D-erythritol 2,4-cyclic diphosphate + reduced [flavodoxin] [RHEA:43604]
Step 6 of 6: 4-hydroxy-3-methylbut-2-enyl diphosphate reductase (EC 1.17.7.4). Genes: ispH (KMAL_04970, A0A2S3W4D8)
  isopentenyl diphosphate + 2 oxidized [2Fe-2S]-[ferredoxin] + H2O = (2E)-4-hydroxy-3-methylbut-2-enyl diphosphate + 2 reduced [2Fe-2S]-[ferredoxin] + 2 H(+) [RHEA:24488]
  dimethylallyl diphosphate + 2 oxidized [2Fe-2S]-[ferredoxin] + H2O = (2E)-4-hydroxy-3-methylbut-2-enyl diphosphate + 2 reduced [2Fe-2S]-[ferredoxin] + 2 H(+) [RHEA:24825]
